# Glycine, serine and threonine metabolism - Mycolicibacterium fallax
KEGG pathway mfx00260
Organism: Mycolicibacterium fallax (Prokaryotes > Bacteria > Actinomycetota > Mycolicibacterium)
The steps and any description are KEGG's general ones. This genome's genes are matched to them by orthology.
Class: Metabolism > Amino acid metabolism

[Threonine biosynthesis, aspartate => homoserine => threonine (module M00018, complete in this genome)]
1) L-Aspartate => 4-Phospho-L-aspartate. ATP + L-Aspartate <=> ADP + 4-Phospho-L-aspartate (R00480, EC 2.7.2.4). Catalysed by aspartate kinase: ask (MFAL_29960).
2) 4-Phospho-L-aspartate => L-Aspartate 4-semialdehyde. L-Aspartate 4-semialdehyde + Orthophosphate + NADP+ <=> 4-Phospho-L-aspartate + NADPH + H+ (R02291, EC 1.2.1.11). Catalysed by aspartate-semialdehyde dehydrogenase: asd (MFAL_29970).
3) L-Aspartate 4-semialdehyde <=> L-Homoserine. L-Homoserine + NAD+ <=> L-Aspartate 4-semialdehyde + NADH + H+ (R01773, EC 1.1.1.3). Catalysed by homoserine dehydrogenase: MFAL_00110, MFAL_40140. Alternatively: L-Homoserine + NADP+ <=> L-Aspartate 4-semialdehyde + NADPH + H+ (R01775, EC 1.1.1.3). Catalysed by homoserine dehydrogenase: MFAL_00110, MFAL_40140.
4) L-Homoserine => O-Phospho-L-homoserine. ATP + L-Homoserine <=> ADP + O-Phospho-L-homoserine (R01771, EC 2.7.1.39). Catalysed by homoserine kinase: MFAL_00120.
5) O-Phospho-L-homoserine => L-Threonine. O-Phospho-L-homoserine + H2O <=> L-Threonine + Orthophosphate (R01466, EC 4.2.3.1). Catalysed by threonine synthase: thrC (MFAL_40160).

[Serine biosynthesis, glycerate-3P => serine (module M00020, complete in this genome)]
1) 3-Phospho-D-glycerate <=> 3-Phosphonooxypyruvate. 3-Phospho-D-glycerate + NAD+ <=> 3-Phosphonooxypyruvate + NADH + H+ (R01513, EC 1.1.1.95). Catalysed by D-3-phosphoglycerate dehydrogenase / 2-oxoglutarate reductase: serA (MFAL_02020).
2) 3-Phosphonooxypyruvate <=> O-Phospho-L-serine. O-Phospho-L-serine + 2-Oxoglutarate <=> 3-Phosphonooxypyruvate + L-Glutamate (R04173, EC 2.6.1.52). Catalysed by phosphoserine aminotransferase: serC (MFAL_36030).
3) O-Phospho-L-serine => L-Serine. O-Phospho-L-serine + H2O <=> L-Serine + Orthophosphate (R00582, EC 3.1.3.3). Catalysed by phosphoserine phosphatase: serB (MFAL_16000).

[Glycine cleavage system (module M00621, complete in this genome)]
1) Glycine + Lipoylprotein <=> [Protein]-S8-aminomethyldihydrolipoyllysine + CO2 (R03425, EC 1.4.4.2). Catalysed by glycine cleavage system P protein (glycine dehydrogenase): gcvP (MFAL_10800).
2) [Protein]-S8-aminomethyldihydrolipoyllysine + Tetrahydrofolate <=> Dihydrolipoylprotein + 5,10-Methylenetetrahydrofolate + Ammonia (R04125, EC 2.1.2.10). Catalysed by glycine cleavage system T protein (aminomethyltransferase): gcvT (MFAL_12880).
3) Dihydrolipoylprotein => Lipoylprotein. Dihydrolipoylprotein + NAD+ <=> Lipoylprotein + NADH + H+ (R03815, EC 1.8.1.4). Catalysed by dihydrolipoyl dehydrogenase: lpdA_1 (MFAL_22700), lpdA_2 (MFAL_31720).
4) From the substrate of step 2: Glycine + Tetrahydrofolate => Ammonia + 5,10-Methylenetetrahydrofolate. Glycine + Tetrahydrofolate + NAD+ <=> 5,10-Methylenetetrahydrofolate + Ammonia + CO2 + NADH + H+ (R01221, EC 1.4.1.27). Catalysed by glycine cleavage system P protein (glycine dehydrogenase): gcvP; dihydrolipoyl dehydrogenase: lpdA_1, lpdA_2; glycine cleavage system T protein (aminomethyltransferase): gcvT; glycine cleavage system H protein: gcvH (MFAL_10850).

[Cysteine biosynthesis, homocysteine + serine => cysteine (module M00338, complete in this genome)]
1) L-Serine + L-Homocysteine => L-Cystathionine. L-Serine + L-Homocysteine <=> L-Cystathionine + H2O (R01290, EC 4.2.1.22). Catalysed by cystathionine beta-synthase: cysM2 (MFAL_37620).
2) L-Cystathionine <=> L-Cysteine. L-Cystathionine + H2O <=> L-Cysteine + Ammonia + 2-Oxobutanoate (R01001, EC 4.4.1.1). Catalysed by cystathionine gamma-lyase: MFAL_02220.

[Further reactions]
  Glycine <=> L-Serine. 5,10-Methylenetetrahydrofolate + Glycine + H2O <=> Tetrahydrofolate + L-Serine (R00945, EC 2.1.2.1). Catalysed by glycine hydroxymethyltransferase: glyA (MFAL_37810).
  L-Serine => Pyruvate. L-Serine <=> Pyruvate + Ammonia (R00220, EC 4.3.1.19). Catalysed by threonine dehydratase: ilvA (MFAL_06880).
  Aminoacetone => Methylglyoxal. Aminoacetone + H2O + Oxygen <=> Methylglyoxal + Ammonia + Hydrogen peroxide (R02529, EC 1.4.3.4). Catalysed by monoamine oxidase: aofH (MFAL_17360), MFAL_26670, MFAL_33090.
  L-Threonine => 2-Oxobutanoate. L-Threonine <=> 2-Oxobutanoate + Ammonia (R00996, EC 4.3.1.19). Catalysed by threonine dehydratase: ilvA.
  L-Serine => L-Cysteine. L-Serine + Hydrogen sulfide <=> L-Cysteine + H2O (R00891, EC 4.2.1.22). Catalysed by cystathionine beta-synthase: cysM2.
  L-Serine => Phosphatidylserine. CDP-diacylglycerol + L-Serine <=> CMP + Phosphatidylserine (R01800, EC 2.7.8.8). Catalysed by CDP-diacylglycerol---serine O-phosphatidyltransferase: MFAL_22870.
  L-Serine => L-Tryptophan. L-Serine + Indoleglycerol phosphate <=> L-Tryptophan + D-Glyceraldehyde 3-phosphate + H2O (R02722, EC 4.2.1.20). Catalysed by tryptophan synthase alpha chain: trpA (MFAL_07230); tryptophan synthase beta chain: trpB (MFAL_07220); tryptophan synthase beta chain: MFAL_09500.
  D-Glycerate => 2-Phospho-D-glycerate. D-Glycerate + ATP <=> 2-Phospho-D-glycerate + ADP (R08572, EC 2.7.1.165). Catalysed by glycerate 2-kinase: MFAL_12810.
  2-Phospho-D-glycerate <=> 3-Phospho-D-glycerate (R01518, EC 5.4.2.11). Catalysed by 2,3-bisphosphoglycerate-dependent phosphoglycerate mutase: gpmA (MFAL_22450).

[Modules complete in this genome]
  Serine biosynthesis, glycerate-3P => serine (M00020)
  Cysteine biosynthesis, homocysteine + serine => cysteine (M00338)
  Threonine biosynthesis, aspartate => homoserine => threonine (M00018)
  Glycine cleavage system (M00621)
